Lipoprotein biosynthesis (diacylglyceryl transfer) in Sulfurisoma sediminicola

Class: Protein modification. Proteins placed by automatic annotation (unreviewed entries).

Member: phosphatidylglycerol--prolipoprotein diacylglyceryl transferase (EC 2.5.1.145). Genes: lgt (DFR35_0924, A0A497XKF8)
  L-cysteinyl-[prolipoprotein] + a 1,2-diacyl-sn-glycero-3-phospho-(1'-sn-glycerol) = an S-1,2-diacyl-sn-glyceryl-L-cysteinyl-[prolipoprotein] + sn-glycerol 1-phosphate + H(+) [RHEA:56712]
